A KEGG organism pathway
Organism: Anas acuta (northern pintail) (Eukaryotes > Animals > Birds > Anseriformes)
Derived from the reference map by orthology, which does not show that the pathway is active here.
Only part of this genome's gene assignments is listed here.

Reactions:
* Phosphatidylcholine => Linoleate. Phosphatidylcholine + H2O <=> 1-Acyl-sn-glycero-3-phosphocholine + Linoleate (R07064, EC 3.1.1.4). Catalysed by secretory phospholipase A2: PLA2G3 (137841256), PLA2G1B (137841308), PROCA1 (137842153), 137843337, 137843338, 137843339, PLA2G12A (137856509), PLA2G12B (137859795), 137863709, PLA2G10 (137865140); phospholipase B1, membrane-associated: PLB1 (137853832); cytosolic phospholipase A2: 137844259, 137857444, 137857448, 137857457; calcium-independent phospholipase A2: PLA2G6 (137847698).
* Linoleate => 9(10)-EpOME. Linoleate + Oxygen + NADPH + H+ <=> 9(10)-EpOME + NADP+ + H2O (R07055, EC 1.14.14.1). Catalysed by cytochrome P450 family 2 subfamily J: CYP2J2 (137860148), 137860149.
* Linoleate => 12(13)-EpOME. Linoleate + Oxygen + NADPH + H+ <=> 12(13)-EpOME + NADP+ + H2O (R07056, EC 1.14.14.1). Catalysed by cytochrome P450 family 2 subfamily J: CYP2J2, 137860149.

This pathway is Linoleic acid metabolism - Anas acuta (northern pintail).
KEGG pathway aacu00591
Class: Metabolism > Lipid metabolism
